Nitrogen metabolism in Chromohalobacter japonicus CJ
Subsystem of EMBL GEMs Chromohalobacter japonicus CJ, a genome-scale metabolic model of Chromohalobacter japonicus CJ. It holds 13 reactions and 7 genes.
The model file names no subsystems; reactions are grouped by the subsystem or pathway that their identifiers have in BiGG, VMH, KEGG or MetaCyc, so a group may be only a fragment of its pathway.

1. Agmatine deaminase, EC 3.5.3.12
   Agmatine + H2O → H+ + Ammonium + N-Carbamoylputrescine  (cytosol)
   Genes: WP_052445081.1

2. N-carbamoylputrescine amidohydrolase
   2 H+ + 2 H2O + N-Carbamoylputrescine → Bicarbonate + Ammonium + Putrescine  (cytosol)
   Genes: WP_040243689.1

3. Cyanate aminohydrolase, EC 4.2.1.104
   Cyanate + 3 H+ + Bicarbonate → 2 CO2 + Ammonium  (cytosol)

4. Allantoinase, EC 3.5.2.5
   Allantoin + H2O → Allantoate + H+  (cytosol)
   Genes: WP_098060039.1

5. GLYCL 2, EC 2.1.2.10
   CO2 + 5,10-Methylenetetrahydrofolate + NADH + Ammonium → Glycine + NAD+ + 5,6,7,8-Tetrahydrofolate  (cytosol)
   Genes: WP_040243433.1

6. Nitrous oxide reductase (nadh), EC 1.7.99.6
   H+ + Nitrous oxide + NADH → H2O + NAD+ + Nitrogen  (cytosol)

7. Nitrate reductase (Menaquinol-8) (periplasm), EC 1.7.99.4
   Menaquinol 8 [cytosol] + Nitrate [periplasm] → Menaquinone 8 [cytosol] + H2O [periplasm] + Nitrite [periplasm]

8. Nitrite Reductase (Menaquinole-8, periplasm)
   3 Menaquinol 8 [cytosol] + 2 H+ [periplasm] + Nitrite [periplasm] → 3 Menaquinone 8 [cytosol] + 2 H2O [periplasm] + Ammonium [periplasm]

9. Nitric oxide dioxygenase, EC 1.14.12.17
   NADH + 2 Nitric oxide + 2 O2 → H+ + NAD+ + 2 Nitrate  (cytosol)
   Genes: WP_040239361.1

10. Ferredoxin-nitrate reductase, EC 1.7.7.2
   2 H+ + Nitrate + 2 Reduced ferredoxin → H2O + Nitrite + 2 Oxidized ferredoxin  (cytosol)
   Genes: WP_040244197.1

11. Nitric oxide dioxygenase, EC 1.14.12.17
   NADPH + 2 Nitric oxide + 2 O2 → H+ + NADP+ + 2 Nitrate  (cytosol)
   Genes: WP_040239361.1

12. Tyramine:oxygen oxidoreductase(deaminating)(flavin-containing) (periplasm), EC 1.4.99.4
   H2O + O2 + Tyramine → 4-Hydroxyphenylacetaldehyde + Hydrogen peroxide + Ammonium  (periplasm)

13. Ureidoglycolate hydrolase, EC 3.5.3.19
   2 H+ + H2O + (-)-Ureidoglycolate → CO2 + Glyoxylate + 2 Ammonium  (cytosol)
   Genes: WP_040240538.1